Cobalamin transport and metabolism - Pirellula sp. SH-Sr6A
KEGG pathway pir04980
Organism: Pirellula sp. SH-Sr6A (Prokaryotes > Bacteria > Planctomycetota > Pirellula)
Derived from the reference map by orthology, which does not show that the pathway is active here.
Class: Organismal Systems > Digestive system

Interactions and regulation (reference wiring, genes placed by orthology)
  yvqK activates Cob(II)alamin by binding.

Genes
  yvqK (VN12_01560): Cob(I)yrinic acid a,c-diamide adenosyltransferase [K00798; EC 2.5.1.17]
  metH (VN12_00740): Methionine synthase [K00548; EC 2.1.1.13]
